Organism: Pasteurella felis. Proteins placed by automatic annotation (unreviewed entries).

Sub-pathway: prephenate from chorismate
Step 1 of 1: chorismate mutase (EC 5.4.99.5); prephenate dehydratase (EC 4.2.1.51). Genes: B0188_09125 (A0A1T0AWL5)
  chorismate = prephenate [RHEA:13897]
  prephenate + H(+) = 3-phenylpyruvate + CO2 + H2O [RHEA:21648]

Not placed at a step:
Other members. Genes: B0188_03165 (A0A1T0B6S3)

Pathway: prephenate biosynthesis (metabolic intermediate biosynthesis) in Pasteurella felis.
